A KEGG organism pathway
Organism: Lactobacillus jensenii (Prokaryotes > Bacteria > Bacilli > Lactobacillus)
The steps and any description are KEGG's general ones. This genome's genes are matched to them by orthology.

## Reactions
  1-Acyl-sn-glycerol 3-phosphate => Phosphatidate. Phosphatidate + CoA <=> 1-Acyl-sn-glycerol 3-phosphate + Acyl-CoA (R02241, EC 2.3.1.51). Catalysed by 1-acyl-sn-glycerol-3-phosphate acyltransferase: BUE77_03850.
  Glycerol => sn-Glycerol 3-phosphate. ATP + Glycerol <=> ADP + sn-Glycerol 3-phosphate (R00847, EC 2.7.1.30). Catalysed by glycerol kinase: BUE77_04010, BUE77_01110.
  Acyl phosphate + sn-Glycerol 3-phosphate => 1-Acyl-sn-glycerol 3-phosphate. Acyl phosphate + sn-Glycerol 3-phosphate <=> 1-Acyl-sn-glycerol 3-phosphate + Orthophosphate (R12241, EC 2.3.1.275). Catalysed by acyl phosphate:glycerol-3-phosphate acyltransferase: BUE77_04640, BUE77_01380.
  1,2-Diacyl-sn-glycerol => Phosphatidate. ATP + 1,2-Diacyl-sn-glycerol <=> ADP + Phosphatidate (R02240, EC 2.7.1.107). Catalysed by diacylglycerol kinase (ATP): BUE77_07195.
  Diglucosyldiacylglycerol => Glycerophosphoglycoglycerolipid. Phosphatidylglycerol + Diglucosyldiacylglycerol <=> 1,2-Diacyl-sn-glycerol + Glycerophosphoglycoglycerolipid (R05081, EC 2.7.8.20). Catalysed by lipoteichoic acid synthase: BUE77_06140, BUE77_06475.
  1,2-Diacyl-sn-glycerol => 1,2-Diacyl-3-alpha-D-glucosyl-sn-glycerol. UDP-glucose + 1,2-Diacyl-sn-glycerol <=> UDP + 1,2-Diacyl-3-alpha-D-glucosyl-sn-glycerol (R10850, EC 2.4.1.337). Catalysed by 1,2-diacylglycerol 3-alpha-glucosyltransferase: BUE77_06490.
  alpha-Kojibiosyldiacylglycerol => Glycerophosphoglycoglycerolipid. Phosphatidylglycerol + alpha-Kojibiosyldiacylglycerol <=> 1,2-Diacyl-sn-glycerol + Glycerophosphoglycoglycerolipid (R10849, EC 2.7.8.20). Catalysed by lipoteichoic acid synthase: BUE77_06140, BUE77_06475.
  Glycerone => Glycerone phosphate. Phosphoenolpyruvate + Glycerone <=> Pyruvate + Glycerone phosphate (R01012, EC 2.7.1.121). Catalysed by phosphoenolpyruvate---glycerone phosphotransferase subunit DhaK: BUE77_05210; phosphoenolpyruvate---glycerone phosphotransferase subunit DhaL: BUE77_05205; phosphoenolpyruvate---glycerone phosphotransferase subunit DhaM: BUE77_05200.
  D-Glycerate => 2-Phospho-D-glycerate. D-Glycerate + ATP <=> 2-Phospho-D-glycerate + ADP (R08572, EC 2.7.1.165). Catalysed by glycerate 2-kinase: BUE77_05140.
  Acyl-[acyl-carrier protein] => Acyl phosphate. Acyl-[acyl-carrier protein] + Orthophosphate <=> Acyl phosphate + Acyl-carrier protein (R12240, EC 2.3.1.274). Catalysed by phosphate acyltransferase: BUE77_03710.

Name of this pathway: Glycerolipid metabolism - Lactobacillus jensenii
KEGG pathway lje00561
Class: Metabolism > Lipid metabolism
